IMP biosynthesis via salvage pathway in Phascolarctos cinereus

Class: Purine metabolism. Proteins placed by automatic annotation (unreviewed entries).

Sub-pathway: IMP from AMP
Step 1 of 1: AMP deaminase (EC 3.5.4.6). Genes: AMPD2 (A0A6P5LEG7), AMPD3 (A0A6P5LH32), AMPD1 (A0A6P5LPV0)
  AMP + H2O + H(+) = IMP + NH4(+) [RHEA:14777]

Sub-pathway: IMP from hypoxanthine
Step 1 of 1: hypoxanthine phosphoribosyltransferase (EC 2.4.2.8). Genes: PRTFDC1 (A0A6P5JRD6)
  IMP + diphosphate = hypoxanthine + 5-phospho-alpha-D-ribose 1-diphosphate [RHEA:17973]
Step 1 of 1: hypoxanthine phosphoribosyltransferase (EC 2.4.2.8). Genes: LOC110195153 (A0A6P5IXZ9)
  IMP + diphosphate = hypoxanthine + 5-phospho-alpha-D-ribose 1-diphosphate [RHEA:17973]
  GMP + diphosphate = guanine + 5-phospho-alpha-D-ribose 1-diphosphate [RHEA:25424]
